EMBL GEMs Photobacterium swingsii CAIM 1393: Transport, extracellular
Organism: Photobacterium swingsii CAIM 1393
35 reactions and 30 genes.
The model file names no subsystems; reactions are grouped by the subsystem or pathway that their identifiers have in BiGG, VMH, KEGG or MetaCyc, so a group may be only a fragment of its pathway.

1. Acetaldehyde reversible transport
   Acetaldehyde [extracellular space] ⇌ Acetaldehyde [cytosol]
   Genes: none (spontaneous)

2. L alanine reversible transport via proton symport
   L-Alanine [extracellular space] + H+ [extracellular space] ⇌ L-Alanine [cytosol] + H+ [cytosol]
   Genes: OCU77_RS09795 or OCU77_RS24860 or OCU77_RS14365

3. L-asparate transport via proton symport (3 H)
   L-Aspartate [extracellular space] + 3 H+ [extracellular space] → L-Aspartate [cytosol] + 3 H+ [cytosol]
   Genes: OCU77_RS05830 or OCU77_RS23030

4. Choline transport via proton symport
   Choline [extracellular space] + H+ [extracellular space] ⇌ Choline [cytosol] + H+ [cytosol]
   Genes: OCU77_RS21840 or OCU77_RS21160

5. CO2 transporter via diffusion
   CO2 [extracellular space] ⇌ CO2 [cytosol]
   Genes: none (spontaneous)

6. Deoxyadenosine transport in via proton symport
   Deoxyadenosine [extracellular space] + H+ [extracellular space] → Deoxyadenosine [cytosol] + H+ [cytosol]
   Genes: OCU77_RS13985 or OCU77_RS25085

7. Deoxycytidine transport in via proton symport
   Deoxycytidine [extracellular space] + H+ [extracellular space] → Deoxycytidine [cytosol] + H+ [cytosol]
   Genes: OCU77_RS13985 or OCU77_RS25085

8. D lactate transport via proton symport
   H+ [extracellular space] + D-Lactate [extracellular space] ⇌ H+ [cytosol] + D-Lactate [cytosol]

9. Deoxyuridine transport in via proton symport
   Deoxyuridine [extracellular space] + H+ [extracellular space] → Deoxyuridine [cytosol] + H+ [cytosol]
   Genes: OCU77_RS13985 or OCU77_RS25085

10. Ethanolamine transport via diffusion  extracellular
   Ethanolamine [extracellular space] ⇌ Ethanolamine [cytosol]

11. Formate transport via diffusion
   Formate [extracellular space] ⇌ Formate [cytosol]
   Genes: focA

12. Fumarate transport via proton symport (3 H)
   Fumarate [extracellular space] + 3 H+ [extracellular space] → Fumarate [cytosol] + 3 H+ [cytosol]
   Genes: OCU77_RS05830 or OCU77_RS23030 or dcuC

13. Glycine reversible transport via proton symport
   Glycine [extracellular space] + H+ [extracellular space] ⇌ Glycine [cytosol] + H+ [cytosol]
   Genes: OCU77_RS14365

14. H2O transport via diffusion
   H2O [extracellular space] ⇌ H2O [cytosol]
   Genes: none (spontaneous)

15. H2St
   Hydrogen sulfide [extracellular space] ⇌ Hydrogen sulfide [cytosol]
   Genes: none (spontaneous)

16. Indole transport via proton symport, reversible
   H+ [extracellular space] + Indole [extracellular space] ⇌ H+ [cytosol] + Indole [cytosol]
   Genes: OCU77_RS03420

17. Potassium reversible transport  via proton symport
   H+ [extracellular space] + Potassium [extracellular space] → H+ [cytosol] + Potassium [cytosol]
   Genes: OCU77_RS18860 or OCU77_RS00095 or OCU77_RS17135 or (OCU77_RS18855 and OCU77_RS18860)

18. Malate transport via proton symport (3 H)
   3 H+ [extracellular space] + L-Malate [extracellular space] → 3 H+ [cytosol] + L-Malate [cytosol]
   Genes: OCU77_RS05830 or OCU77_RS23030

19. Melibiose transport in via symport
   H+ [extracellular space] + Melibiose [extracellular space] → H+ [cytosol] + Melibiose [cytosol]
   Genes: melB

20. Sodium proton antiporter  HNA is 11
   Sodium [cytosol] + H+ [extracellular space] → H+ [cytosol] + Sodium [extracellular space]
   Genes: OCU77_RS04020 or WP_084711707.1

21. Sodium proton antiporter (H:NA is 1.5)
   2 Sodium [cytosol] + 3 H+ [extracellular space] → 3 H+ [cytosol] + 2 Sodium [extracellular space]
   Genes: OCU77_RS12040

22. Ammonia reversible transport
   Ammonium [extracellular space] ⇌ Ammonium [cytosol]
   Genes: amtB (can also be spontaneous)

23. NMN permease
   NMN [extracellular space] → NMN [cytosol]
   Genes: pnuC

24. O2 transport  diffusion
   O2 [extracellular space] ⇌ O2 [cytosol]
   Genes: none (spontaneous)

25. Phosphate reversible transport via symport
   H+ [extracellular space] + Phosphate [extracellular space] ⇌ H+ [cytosol] + Phosphate [cytosol]
   Genes: OCU77_RS14855 or OCU77_RS15790

26. Pantothenate reversible transport via proton symport
   H+ [extracellular space] + (R)-Pantothenate [extracellular space] ⇌ H+ [cytosol] + (R)-Pantothenate [cytosol]
   Genes: OCU77_RS11410

27. Pantothenate sodium symporter
   Sodium [extracellular space] + (R)-Pantothenate [extracellular space] ⇌ Sodium [cytosol] + (R)-Pantothenate [cytosol]
   Genes: panF

28. L proline reversible transport via proton symport
   H+ [extracellular space] + L-Proline [extracellular space] ⇌ H+ [cytosol] + L-Proline [cytosol]
   Genes: putP or OCU77_RS23180

29. Na+/Proline-L symporter
   Sodium [extracellular space] + L-Proline [extracellular space] → Sodium [cytosol] + L-Proline [cytosol]
   Genes: putP or OCU77_RS11410

30. L-serine via sodium symport
   Sodium [extracellular space] + L-Serine [extracellular space] → Sodium [cytosol] + L-Serine [cytosol]
   Genes: sstT

31. Succintate transport via proton symport (3 H)
   3 H+ [extracellular space] + Succinate [extracellular space] → 3 H+ [cytosol] + Succinate [cytosol]
   Genes: OCU77_RS05830 or OCU77_RS23030

32. Succinate transport via proton symport
   H+ [extracellular space] + Succinate [extracellular space] ⇌ H+ [cytosol] + Succinate [cytosol]
   Genes: OCU77_RS14295

33. L-threonine  via sodium symport
   Sodium [extracellular space] + L-Threonine [extracellular space] → Sodium [cytosol] + L-Threonine [cytosol]
   Genes: sstT

34. Urea transport via facilitate diffusion
   Urea [extracellular space] ⇌ Urea [cytosol]

35. Uridine transport in via proton symport
   H+ [extracellular space] + Uridine [extracellular space] → H+ [cytosol] + Uridine [cytosol]
   Genes: OCU77_RS13985 or OCU77_RS25085